Organism: Beta vulgaris
Source: MapMan bin assignment (PLAZA 5.0)

Genes assigned to this bin (1):
- EL10Ac3g07419

MapMan bin: Chromatin organisation > post-translational histone modification > histone arginine methylation > TDRD3-TOP3B methyl-arginine reader complex > topoisomerase component TOP3b
Identifier: 12.3.4.3.2
Parent bin: Chromatin organisation > post-translational histone modification > histone arginine methylation > TDRD3-TOP3B methyl-arginine reader complex
